Organism: Streptomyces botrytidirepellens. Proteins placed by automatic annotation (unreviewed entries).

Sub-pathway: 7,8-dihydroneopterin triphosphate from GTP
Step 1 of 1: GTP cyclohydrolase I (EC 3.5.4.16). Genes: folE (EEJ42_38775, A0A3M8TSS8)
  GTP + H2O = 7,8-dihydroneopterin 3'-triphosphate + formate + H(+) [RHEA:17473]

Pathway: 7,8-dihydroneopterin triphosphate biosynthesis (cofactor biosynthesis) in Streptomyces botrytidirepellens.
